One subsystem of EMBL GEMs Acidovorax avenae subsp avenae ATCC 19860, a genome-scale metabolic model of Acidovorax avenae subsp avenae ATCC 19860: 21 reactions and 26 genes.
The model file names no subsystems; reactions are grouped by the subsystem or pathway that their identifiers have in BiGG, VMH, KEGG or MetaCyc, so a group may be only a fragment of its pathway.

1. Alcohol dehydrogenase (ethanol, NADP), EC 1.1.1.1, 1.1.1.184, 1.1.1.2
   Ethanol + NADP+ <=> Acetaldehyde + H+ + NADPH  (cytosol)
   Genes: WP_013595723.1 or WP_013596281.1

2. Enolase, EC 4.2.1.11
   D-Glycerate 2-phosphate <=> H2O + Phosphoenolpyruvate  (cytosol)
   Genes: WP_013593790.1

3. Pyruvate kinase, EC 2.7.1.40
   ADP + H+ + Phosphoenolpyruvate => ATP + Pyruvate  (cytosol)
   Genes: WP_013593659.1 or WP_013596849.1

4. Pyruvate dehydrogenase, EC 2.3.1.12
   CoA + NAD+ + Pyruvate => Acetyl-CoA + CO2 + NADH  (cytosol)
   Genes: (WP_013594433.1 and WP_013595159.1 and WP_013595160.1) or (WP_013595158.1 and WP_013595159.1 and WP_013595160.1)

5. Phosphoenolpyruvate synthase, EC 2.7.9.2
   ATP + H2O + Pyruvate => AMP + 2 H+ + Phosphoenolpyruvate + Phosphate  (cytosol)
   Genes: WP_013593865.1

6. Fructose-bisphosphate aldolase, EC 4.1.2.13
   D-Fructose 1,6-bisphosphate <=> Dihydroxyacetone phosphate + Glyceraldehyde 3-phosphate  (cytosol)
   Genes: WP_013596844.1

7. Triose-phosphate isomerase, EC 5.3.1.1
   Dihydroxyacetone phosphate <=> Glyceraldehyde 3-phosphate  (cytosol)
   Genes: WP_013593732.1

8. Fructose 6-phosphate aldolase, EC 4.1.2
   D-Fructose 6-phosphate <=> Dihydroxyacetone + Glyceraldehyde 3-phosphate  (cytosol)
   Genes: WP_013593376.1

9. Glyceraldehyde-3-phosphate dehydrogenase, EC 1.2.1.59
   Glyceraldehyde 3-phosphate + NAD+ + Phosphate <=> 3-Phospho-D-glyceroyl phosphate + H+ + NADH  (cytosol)
   Genes: WP_013596866.1

10. Phosphoglycerate kinase, EC 2.7.2.3
   3-Phospho-D-glycerate + ATP <=> 3-Phospho-D-glyceroyl phosphate + ADP  (cytosol)
   Genes: WP_013596973.1

11. Fructose-bisphosphatase, EC 3.1.3.11
   D-Fructose 1,6-bisphosphate + H2O => D-Fructose 6-phosphate + Phosphate  (cytosol)
   Genes: WP_013594218.1

12. Glucose 6 phosphate isomerase, EC 5.3.1.9
   Beta D glucose 6 phosphate <=> D-Fructose 6-phosphate  (cytosol)
   Genes: WP_013593368.1

13. Glucose-6-phosphate isomerase, EC 5.3.1.9
   D-Glucose 6-phosphate <=> D-Fructose 6-phosphate  (cytosol)
   Genes: WP_013593368.1

14. Hexokinase (D-glucose:ATP), EC 2.7.1.2
   ATP + D-Glucose => ADP + D-Glucose 6-phosphate + H+  (cytosol)
   Genes: WP_013596450.1

15. PEPCK re, EC 4.1.1.32
   GTP + Oxaloacetate => CO2 + GDP + Phosphoenolpyruvate  (cytosol)
   Genes: WP_013592685.1

16. Phosphoglycerate mutase, EC 5.4.2.12
   D-Glycerate 2-phosphate <=> 3-Phospho-D-glycerate  (cytosol)
   Genes: WP_013596136.1 or WP_013597018.1

17. 1,4-alpha-glucan branching enzyme (glycogen -> bglycogen), EC 2.4.1.18
   Glycogen => Branching glycogen  (cytosol)
   Genes: WP_013595526.1

18. Glycogen debranching enzyme (bglycogen -> glycogen), EC 2.4.1.18
   Branching glycogen => Glycogen  (cytosol)
   Genes: WP_013594735.1

19. Glycogen phosphorylase
   Glycogen + Phosphate => D-Glucose 1-phosphate  (cytosol)
   Genes: WP_013595526.1

20. Glucose-1-phosphate adenylyltransferase, EC 2.7.7.27
   ATP + D-Glucose 1-phosphate + H+ => ADPglucose + Diphosphate  (cytosol)
   Genes: WP_013594736.1

21. Glycogen synthase (ADPGlc), EC 2.4.1.21
   ADPglucose => ADP + Glycogen + H+  (cytosol)
   Genes: WP_013592833.1 or WP_013594732.1

Subsystem: Glycolysis / Gluconeogenesis